Pathway: Vitamin B6 metabolism - Adhaeretor mobilis
KEGG pathway amob00750
Organism: Adhaeretor mobilis (Prokaryotes > Bacteria > Planctomycetota > Adhaeretor)
Derived from the reference map by orthology, which does not show that the pathway is active here.
Class: Metabolism > Metabolism of cofactors and vitamins

Reactions
  2-Oxo-3-hydroxy-4-phosphobutanoate <=> O-Phospho-4-hydroxy-L-threonine. O-Phospho-4-hydroxy-L-threonine + 2-Oxoglutarate <=> 2-Oxo-3-hydroxy-4-phosphobutanoate + L-Glutamate (R05085, EC 2.6.1.52). Catalysed by phosphoserine aminotransferase: serC (HG15A2_35480).
  3-Amino-2-oxopropyl phosphate => Pyridoxine phosphate. 3-Amino-2-oxopropyl phosphate + 1-Deoxy-D-xylulose 5-phosphate <=> Pyridoxine phosphate + Orthophosphate + 2 H2O (R05838, EC 2.6.99.2). Catalysed by pyridoxine 5-phosphate synthase: pdxJ (HG15A2_24470).
  Pyridoxine phosphate => Pyridoxal phosphate. Pyridoxine phosphate + Oxygen <=> Hydrogen peroxide + Pyridoxal phosphate (R00278, EC 1.4.3.5). Catalysed by pyridoxamine 5'-phosphate oxidase: pdxH (HG15A2_39920).
  O-Phospho-4-hydroxy-L-threonine => 4-Hydroxy-L-threonine. O-Phospho-4-hydroxy-L-threonine + H2O <=> 4-Hydroxy-L-threonine + Orthophosphate (R05086, EC 4.2.3.1). Catalysed by threonine synthase: thrC (HG15A2_31900).
  Pyridoxine <=> Pyridoxal. Pyridoxine + Oxygen <=> Pyridoxal + Hydrogen peroxide (R01711, EC 1.4.3.5). Catalysed by pyridoxamine 5'-phosphate oxidase: pdxH.
  Pyridoxamine phosphate => Pyridoxal phosphate. Pyridoxamine phosphate + H2O + Oxygen <=> Pyridoxal phosphate + Ammonia + Hydrogen peroxide (R00277, EC 1.4.3.5). Catalysed by pyridoxamine 5'-phosphate oxidase: pdxH.
  Pyridoxamine <=> Pyridoxal. Pyridoxamine + H2O + Oxygen <=> Pyridoxal + Ammonia + Hydrogen peroxide (R01710, EC 1.4.3.5). Catalysed by pyridoxamine 5'-phosphate oxidase: pdxH.
